Mismatch repair - Corynebacterium renale
KEGG pathway crl03430
Organism: Corynebacterium renale (Prokaryotes > Bacteria > Actinomycetota > Corynebacterium)
Projected from a reference pathway through KEGG orthologs, so not all of it need apply to this organism.
Class: Genetic Information Processing > Replication and repair

## Genes
  pcrA_1 (NCTC7448_01410): putative helicase [K03657; EC 5.6.2.4]
  pcrA_2 (NCTC7448_01413): ATP-dependent DNA helicase [K03657; EC 5.6.2.4]
  pcrA_3 (NCTC7448_01487): ATP-dependent DNA helicaseII [K03657; EC 5.6.2.4]
  xseA (NCTC7448_01611): exodeoxyribonuclease VII large subunit [K03601; EC 3.1.11.6]
  xseB (NCTC7448_01610): exodeoxyribonuclease small subunit [K03602; EC 3.1.11.6]
  ssb_1 (NCTC7448_00268): Single-stranded DNA-binding protein [K03111]
  ssb_2 (NCTC7448_00715): single-stranded DNA-binding protein [K03111]
  dnaE (NCTC7448_02221): DNA polymerase III subunit alpha [K02337; EC 2.7.7.7]
  dnaN (NCTC7448_00808): DNA polymerase III subunit beta [K02338; EC 2.7.7.7]
  dnaX_1 (NCTC7448_00969): DNA polymerase III subunit gamma/tau [K02343; EC 2.7.7.7]
  NCTC7448_00184: DNA polymerase III subunit delta [K02340; EC 2.7.7.7]
  dnaX_2 (NCTC7448_01034): DNA polymerase III subunit delta' [K02341; EC 2.7.7.7]
  NCTC7448_00978: DNA polymerase III subunit epsilon [K02342; EC 2.7.7.7]
  dnaQ2 (NCTC7448_01738): DNA polymerase III subunit epsilon [K02342; EC 2.7.7.7]
  polC (NCTC7448_02197): DNA polymerase III epsilon subunit [K02342; EC 2.7.7.7]
  ligA (NCTC7448_01739): NAD-dependent DNA ligase LigA [K01972; EC 6.5.1.2]
